# Amino acid metabolism > degradation > gamma-aminobutyrate (GABA)

Organism: Salvia bowleyana
Source: MapMan bin assignment (PLAZA 5.0)

Amino acid metabolism > degradation > gamma-aminobutyrate (GABA) > gamma-aminobutyric acid pyruvate transaminase (1):
- SalBow7G2525

Amino acid metabolism > degradation > gamma-aminobutyrate (GABA) > succinate formation (1):
- SalBow8G1239

Amino acid metabolism > degradation > gamma-aminobutyrate (GABA) > gamma-hydroxybutyrate formation (2):
SalBow7G3878, SalBow6G4157

Identifier: 4.2.2
Parent bin: Amino acid metabolism > degradation
Child terms with annotated genes: Amino acid metabolism > degradation > gamma-aminobutyrate (GABA) > gamma-aminobutyric acid pyruvate transaminase (1); Amino acid metabolism > degradation > gamma-aminobutyrate (GABA) > succinate formation (1); Amino acid metabolism > degradation > gamma-aminobutyrate (GABA) > gamma-hydroxybutyrate formation (2)
